A KEGG organism pathway
Organism: Staphylococcus warneri (Prokaryotes > Bacteria > Bacilli > Staphylococcus)
Genes are placed on KEGG's reference pathway by orthology. The organism may not use every step.

Genes
A284_05965: 5-formyltetrahydrofolate cyclo-ligase [K01934; EC 6.3.3.2]
A284_06510: dihydrofolate reductase [K00287; EC 1.5.1.3]
glyA (A284_03900): serine hydroxymethyltransferase [K00600; EC 2.1.2.1]
thyA (A284_06505): thymidylate synthase [K00560; EC 2.1.1.45]

This pathway is Folate transport and metabolism - Staphylococcus warneri.
KEGG pathway swa04981
Class: Organismal Systems > Digestive system
